Biotin biosynthesis in Streptomyces xanthii

Class: Cofactor biosynthesis. Proteins placed by automatic annotation (unreviewed entries).

Sub-pathway: 7,8-diaminononanoate from 8-amino-7-oxononanoate (SAM route)
Step 1 of 1: adenosylmethionine--8-amino-7-oxononanoate transaminase (EC 2.6.1.62). Genes: bioA (IAG42_30755, A0A7H1BFP9)
  (8S)-8-amino-7-oxononanoate + S-adenosyl-L-methionine = S-adenosyl-4-methylsulfanyl-2-oxobutanoate + (7R,8S)-7,8-diammoniononanoate [RHEA:16861]

Sub-pathway: biotin from 7,8-diaminononanoate
Step 1 of 2: dethiobiotin synthase (EC 6.3.3.3). Genes: bioD (IAG42_30750, A0A7H1BFP8)
  (7R,8S)-7,8-diammoniononanoate + CO2 + ATP = (4R,5S)-dethiobiotin + ADP + phosphate + 3 H(+) [RHEA:15805]
Step 2 of 2: biotin synthase (EC 2.8.1.6). Genes: bioB (IAG42_30760, A0A7H1BFQ0)
  (4R,5S)-dethiobiotin + (sulfur carrier)-SH + 2 reduced [2Fe-2S]-[ferredoxin] + 2 S-adenosyl-L-methionine = (sulfur carrier)-H + biotin + 2 5'-deoxyadenosine + 2 L-methionine + 2 oxidized [2Fe-2S]-[ferredoxin] [RHEA:22060]
